A KEGG organism pathway
Organism: Ectopseudomonas khazarica (Prokaryotes > Bacteria > other Gammaproteobacteria > Ectopseudomonas)
Derived from the reference map by orthology, which does not show that the pathway is active here.
Only part of this genome's gene assignments is listed here.

## Interactions and regulation (reference wiring, genes placed by orthology)
- JLK41_04925 [MMAB] activates Cob(II)alamin by binding.

## Genes
- metH (JLK41_13520): methionine synthase [K00548; EC 2.1.1.13]
- JLK41_04925: cob(I)yrinic acid a,c-diamide adenosyltransferase [K00798; EC 2.5.1.17]

The pathway described above: Cobalamin transport and metabolism - Ectopseudomonas khazarica
KEGG pathway pkh04980
Class: Organismal Systems > Digestive system
